Respiration in Propionibacterium acidipropionici ATCC 4875
Subsystem of AGORA2 Propionibacterium acidipropionici ATCC 4875, a genome-scale metabolic model of Propionibacterium acidipropionici ATCC 4875, version 2.01. It holds 17 reactions and 44 genes.
Reactions are grouped by the subsystem they have in other AGORA2 strains.

1. ATP synthase (four protons for one ATP) (ATPS4), EC 3.6.3.14
   ADP [cytoplasm] + 4 H+ [extracellular] + phosphate [cytoplasm] → ATP [cytoplasm] + H2O [cytoplasm] + 3 H+ [cytoplasm]
   Genes: 1171373.8.peg.1915 and 1171373.8.peg.1916 and 1171373.8.peg.1917 and 1171373.8.peg.1918 and 1171373.8.peg.1919 and 1171373.8.peg.1920 and 1171373.8.peg.1921 and 1171373.8.peg.1922
   MetaNetX MNXR81785

2. cytochrome-c oxidase (2 protons) (CYO1b), EC 1.9.3.1
   2 Ferrocytochrome C + 2 H+ + 0.5 O2 → 2 Ferricytochrome c + H2O  (cytoplasm)
   Genes: g.25121.CDS.1881 or g.25121.CDS.1185 or g.25121.CDS.1556
   MetaNetX MNXR68605

3. cytochrome-c oxidase (H+/e- = 2) (CYOO3), EC 1.9.3.1
   2 Ferrocytochrome C [cytoplasm] + 6 H+ [cytoplasm] + 0.5 O2 [cytoplasm] → 2 Ferricytochrome c [cytoplasm] + H2O [cytoplasm] + 4 H+ [extracellular]
   Genes: g.25121.CDS.1881 and g.25121.CDS.1185 and unknown gene and g.25121.CDS.1556
   MetaNetX MNXR80471

4. cytochrome oxidase bd (ubiquinol-8: 2 protons) (CYTBD), EC 1.10.3.14
   2 H+ [cytoplasm] + 0.5 O2 [cytoplasm] + Ubiquinol-8 [cytoplasm] → H2O [cytoplasm] + 2 H+ [extracellular] + Ubiquinone-8 [cytoplasm]
   Genes: 1171373.8.532.peg or 1171373.8.533.peg
   MetaNetX MNXR55178

5. Fe2 NAD oxidoreductase (FE2DH)
   2 Fe2+ + H+ + NAD+ ⇌ 2 Fe3+ + NADH  (cytoplasm)
   Genes: g.25121.CDS.2263 or g.25121.CDS.853 or g.25121.CDS.227
   MetaNetX MNXR7459

6. flavin reductase (NAD) (FLVRx), EC 1.5.1.36, 1.5.1.41
   H+ + NADH + Riboflavin → NAD+ + Reduced riboflavin  (cytoplasm)
   Genes: g.25121.CDS.2722
   MetaNetX MNXR82867

7. hydrogenase (ubiquinone-8: 2 protons) (HYD1), EC 1.12.99.6
   Hydrogen [cytoplasm] + 2 H+ [cytoplasm] + Ubiquinone-8 [cytoplasm] → 2 H+ [extracellular] + Ubiquinol-8 [cytoplasm]
   Genes: unknown genes and g.25121.CDS.48 and unknown genes
   MetaNetX MNXR69266

8. NADH dehydrogenase (ubiquinone-8 ) (NADH5), EC 1.6.5.3
   H+ + NADH + Ubiquinone-8 → NAD+ + Ubiquinol-8  (cytoplasm)
   Genes: g.25121.CDS.150
   MetaNetX MNXR83430

9. NADH dehydrogenase (ubiquinone-8 & 3.5 protons) (NADH6), EC 1.6.5.3
   4.5 H+ [cytoplasm] + NADH [cytoplasm] + Ubiquinone-8 [cytoplasm] → 3.5 H+ [extracellular] + NAD+ [cytoplasm] + Ubiquinol-8 [cytoplasm]
   Genes: g.25121.CDS.2674 and g.25121.CDS.2952 and g.25121.CDS.2696 and g.25121.CDS.2349 and g.25121.CDS.2519 and (g.25121.CDS.2558 or g.25121.CDS.2208) and g.25121.CDS.2429 and g.25121.CDS.2363 and (g.25121.CDS.2572 or g.25121.CDS.2845) and g.25121.CDS.2945 and g.25121.CDS.2850 and g.25121.CDS.2700 and g.25121.CDS.2911 and g.25121.CDS.2425
   MetaNetX MNXR83431

10. NADH dehydrogenase (demethylmenaquinone-8 & 0 protons) (NADH9), EC 1.6.5.3
   2-Demethylmenaquinone 8 + H+ + NADH → 2-Demethylmenaquinol 8 + NAD+  (cytoplasm)
   Genes: g.25121.CDS.150
   MetaNetX MNXR26765

11. NO-forming nitrite reductase, copper containing (Ubiquinol) (NO2rDuq), EC 1.7.2.1
   2 H+ [extracellular] + 2 Nitrite [extracellular] + Ubiquinol-8 [cytoplasm] → 2 H2O [extracellular] + 2 Nitric oxide [extracellular] + Ubiquinone-8 [cytoplasm]
   Genes: 1171373.8.peg.233

12. Nitrate reductase (Ubiquinol-8) (NO3R1), EC 1.7.99.4
   2 H+ [cytoplasm] + Nitrate [cytoplasm] + Ubiquinol-8 [cytoplasm] → H2O [cytoplasm] + 2 H+ [extracellular] + Nitrite [cytoplasm] + Ubiquinone-8 [cytoplasm]
   Genes: 1171373.8.270_1.peg or 1171373.8.271_2.peg or 1171373.8.272_4.peg or 1171373.8.273_3.peg
   MetaNetX MNXR55771

13. Cytochrome oxidase, proton pump (Menaquinol) (CYOmq), EC 1.10.3.12
   4 H+ [cytoplasm] + Menaquinol 8 [cytoplasm] + 0.5 O2 [cytoplasm] → H2O [cytoplasm] + 4 H+ [extracellular] + Menaquinone 8 [cytoplasm]
   Genes: 1171373.8.1218_5.peg or 1171373.8.1219_6.peg or 1171373.8.1220_8.peg or 1171373.8.1226_7.peg

14. NADH dehydrogenase (menaquinone-8 & 0 protons) (NADH10), EC 1.6.5.3
   H+ + Menaquinone 8 + NADH → Menaquinol 8 + NAD+  (cytoplasm)
   Genes: g.25121.CDS.150
   MetaNetX MNXR83428

15. cytochrome oxidase bd (menaquinol-8: 2 protons) (CYTBD2), EC 1.10.3.12
   2 H+ [cytoplasm] + Menaquinol 8 [cytoplasm] + 0.5 O2 [cytoplasm] → H2O [cytoplasm] + 2 H+ [extracellular] + Menaquinone 8 [cytoplasm]
   Genes: 1171373.8.532.peg or 1171373.8.533.peg
   MetaNetX MNXR68616

16. NO-forming nitrite reductase, copper containing (Menaquinol) (NO2rDmq), EC 1.7.2.1
   2 H+ [extracellular] + Menaquinol 8 [cytoplasm] + 2 Nitrite [extracellular] → 2 H2O [extracellular] + Menaquinone 8 [cytoplasm] + 2 Nitric oxide [extracellular]
   Genes: 1171373.8.peg.233

17. Nitrate reductase (Menaquinol-8) (NO3R2), EC 1.7.99.4
   2 H+ [cytoplasm] + Menaquinol 8 [cytoplasm] + Nitrate [cytoplasm] → H2O [cytoplasm] + 2 H+ [extracellular] + Menaquinone 8 [cytoplasm] + Nitrite [cytoplasm]
   Genes: 1171373.8.270_1.peg or 1171373.8.271_2.peg or 1171373.8.272_4.peg or 1171373.8.273_3.peg
   MetaNetX MNXR69545